Phospholipid metabolism in Streptomyces prasinopilosus

Class: Lipid metabolism. Proteins placed by automatic annotation (unreviewed entries).

Member: CDP-diacylglycerol--glycerol-3-phosphate 1-phosphatidyltransferase (EC 2.7.8.5). Genes: SAMN05216505_10810 (A0A1G6UX11)
  a CDP-1,2-diacyl-sn-glycerol + sn-glycerol 3-phosphate = a 1,2-diacyl-sn-glycero-3-phospho-(1'-sn-glycero-3'-phosphate) + CMP + H(+) [RHEA:12593]
Other members. Genes: SAMN05216505_1052 (A0A1G6RUG5)
